Organism: Streptantibioticus cattleyicolor NRRL 8057 = DSM 46488. Proteins placed by automatic annotation (unreviewed entries).

Member. Genes: SCATT_52930 (F8K4U5)
  a CDP-1,2-diacyl-sn-glycerol + 1D-myo-inositol 3-phosphate = a 1,2-diacyl-sn-glycero-3-phospho-(1D-myo-inositol-3-phosphate) + CMP + H(+) [RHEA:60504]
  1,2-di-(9Z-octadecenoyl)-sn-glycero-3-cytidine-5'-diphosphate + 1D-myo-inositol 3-phosphate = 1,2-di-(9Z-octadecenoyl)-sn-glycero-3-phospho-(1D-myo-inositol-3-phosphate) + CMP + H(+) [RHEA:61216]

Pathway: phosphatidylinositol phosphate biosynthesis (phospholipid metabolism) in Streptantibioticus cattleyicolor NRRL 8057 = DSM 46488.
